Organism: Eragrostis tef
Source: PlantRegMap
Method: promoter scan with the factor's binding motif, no further support

Genes with the motif in their promoter (94):
augustus_masked-C8515923-abinit-gene-0.0, augustus_masked-scaffold149-abinit-gene-2.3, augustus_masked-scaffold16012-abinit-gene-0.1, augustus_masked-scaffold16247-abinit-gene-0.0, augustus_masked-scaffold166-abinit-gene-1.3, augustus_masked-scaffold1795-abinit-gene-1.7, augustus_masked-scaffold2133-abinit-gene-1.0, augustus_masked-scaffold2244-abinit-gene-4.0, augustus_masked-scaffold271-abinit-gene-1.3, augustus_masked-scaffold3522-abinit-gene-0.3, augustus_masked-scaffold4608-abinit-gene-0.5, augustus_masked-scaffold6646-abinit-gene-0.17, augustus_masked-scaffold7214-abinit-gene-0.6, maker-scaffold1022-snap-gene-2.11, maker-scaffold1045-snap-gene-0.27, maker-scaffold105-augustus-gene-3.47, maker-scaffold10611-augustus-gene-0.31, maker-scaffold1109-augustus-gene-1.44, maker-scaffold11854-augustus-gene-0.14, maker-scaffold12109-augustus-gene-0.11, maker-scaffold1265-augustus-gene-1.46, maker-scaffold15714-augustus-gene-0.6, maker-scaffold16049-snap-gene-0.12, maker-scaffold1702-augustus-gene-1.7, maker-scaffold17489-snap-gene-0.21,
maker-scaffold1789-snap-gene-0.40, maker-scaffold1801-augustus-gene-0.25, maker-scaffold181-snap-gene-2.40, maker-scaffold2138-augustus-gene-1.29, maker-scaffold2204-augustus-gene-0.35, maker-scaffold2224-augustus-gene-2.30, maker-scaffold2230-snap-gene-0.26, maker-scaffold2394-snap-gene-1.44, maker-scaffold2466-snap-gene-1.49, maker-scaffold2628-snap-gene-1.54, maker-scaffold271-snap-gene-2.61, maker-scaffold2746-snap-gene-0.38, maker-scaffold2776-augustus-gene-0.30, maker-scaffold2905-augustus-gene-1.34, maker-scaffold297-augustus-gene-1.40, maker-scaffold2987-augustus-gene-0.35, maker-scaffold306-snap-gene-2.20, maker-scaffold3078-snap-gene-1.26, maker-scaffold3207-augustus-gene-0.23, maker-scaffold3213-augustus-gene-1.44, maker-scaffold3223-augustus-gene-1.56, maker-scaffold3244-snap-gene-1.37, maker-scaffold3267-snap-gene-0.33, maker-scaffold3326-snap-gene-1.37, maker-scaffold3373-augustus-gene-1.9,
maker-scaffold3435-snap-gene-1.51, maker-scaffold3442-snap-gene-1.32, maker-scaffold3522-snap-gene-0.26, maker-scaffold3652-augustus-gene-0.37, maker-scaffold371-augustus-gene-1.39, maker-scaffold3746-snap-gene-0.25, maker-scaffold3795-augustus-gene-1.56, maker-scaffold3990-snap-gene-0.29, maker-scaffold3990-snap-gene-0.33, maker-scaffold3992-augustus-gene-0.33, maker-scaffold4327-augustus-gene-0.46, maker-scaffold4836-snap-gene-0.39, maker-scaffold4842-augustus-gene-0.38, maker-scaffold5048-snap-gene-0.16, maker-scaffold5212-snap-gene-0.6, maker-scaffold528-snap-gene-0.20, maker-scaffold5841-snap-gene-1.56, maker-scaffold6039-augustus-gene-0.32, maker-scaffold6123-snap-gene-0.25, maker-scaffold622-augustus-gene-0.8, maker-scaffold6815-augustus-gene-0.25, maker-scaffold7034-augustus-gene-1.37, maker-scaffold740-augustus-gene-0.32, maker-scaffold75-snap-gene-1.39, maker-scaffold75-snap-gene-1.45,
maker-scaffold7545-augustus-gene-1.6, maker-scaffold781-snap-gene-2.45, maker-scaffold850-augustus-gene-0.23, maker-scaffold8839-augustus-gene-0.27, maker-scaffold914-snap-gene-1.54, maker-scaffold955-snap-gene-2.55, snap_masked-scaffold1118-abinit-gene-2.20, snap_masked-scaffold3223-abinit-gene-2.32, snap_masked-scaffold3373-abinit-gene-1.4, snap_masked-scaffold355-abinit-gene-0.20, snap_masked-scaffold362-abinit-gene-1.54, snap_masked-scaffold383-abinit-gene-1.13, snap_masked-scaffold4891-abinit-gene-0.7, snap_masked-scaffold5176-abinit-gene-0.9, snap_masked-scaffold5659-abinit-gene-0.30, snap_masked-scaffold589-abinit-gene-1.6, snap_masked-scaffold727-abinit-gene-0.19, snap_masked-scaffold8940-abinit-gene-0.6, snap_masked-scaffold941-abinit-gene-1.14

Regulon: maker-scaffold1027-augustus-gene-1.34 targets
